nonaprenyl diphosphate biosynthesis II

Organism: Helianthus annuus
Source: SunflowerCyc enzyme list, placed on PMN pathways by enzyme name (computationally predicted pathway/genome database)

Identifier: PWY-6520
Synonyms: solanesyl diphosphate biosynthesis; solanesyl pyrophosphate biosynthesis
Pathway class: Polyprenyl Biosynthesis
Linked pathways: (2E,6E)-farnesyl diphosphate -> trans, trans-farnesyl diphosphate biosynthesis
Evidence in the reference record: computational

Summary (from the reference record of this pathway):
Isoprenoids are among the most diverse and widely distributed natural compounds. They include both essential products (sterols, quinones, prenylated proteins, chlorophylls) and secondary metabolites (plant terpenoids and hormones) [PMID 15024605]. In this pathway all-trans-geranyl-geranyl diphosphate and multiple units of isopentenyl diphosphate (IPP) undergo a series of polymerizations to form a polyisoprenoid chain of nine units, known as all-trans-nonaprenyl diphosphate or solanesyl diphosphate. In most organisms, the enzyme that adds the isoprenyl units to form all-trans-nonaprenyl diphosphate prefers geranyl diphosphate, as described in nonaprenyl diphosphate biosynthesis I. However, the enzymes found in Arabidopsis thaliana were shown to prefer all-trans-geranyl-geranyl diphosphate [PMID 12437513]. Additional isoprenoid units are added to a maximal length that is determined by the specific synthase. Most organisms generate polyprenyl chains of predominantly one length. Once completed, the polyprenyl chain is incorporated into other molecules, such as quinones. However, the enzyme that attaches the polyprenyl chain to the quinone precursor molecule does not have a preference towards a particular length. Thus, the length of the polyprenyl chain in the mature quinone molecule is determined by the predominant polyprenyl diphosphate synthase enzyme of the organism. Quinones with nine isoprenyl units in the side chains are very common. They are the predominant form of plastoquinones, found in green plants and cyanobacteria, and are the major quinones in some large Gram-negative and Gram-positive genera, including the Pseudomonads and the Streptococci. Nine-isoprenyl quinones are also found in many animals, including the rat. Arabidopsis thaliana col possesses two alleles of solanesyl diphosphate synthases - SPS2 supplies the precursor of the plastoquinone side-chain, while SPS1 contributes to the biosynthesis of the ubiquinone side-chain [PMID 15784989]. A third view of the pathway (PWY-5805-ARA) shows FPP as the starting compound and explicitly depicts the intermediate compounds.

Reactions in order:
1. geranylgeranyl diphosphate + 5 3-methylbut-3-en-1-yl diphosphate => all-trans-nonaprenyl diphosphate + 5 diphosphate (EC 2.5.1.85; RXN-11486)
   enzyme: geranylgeranyl-diphosphate all-trans-nonaprenyl diphosphate synthase, encoded by HanXRQChr12g0373361, HanXRQChr02g0047111, HanXRQChr10g0305631

Genes (3): HanXRQChr12g0373361, HanXRQChr02g0047111, HanXRQChr10g0305631
